Organism: Thinocorus orbignyianus. Proteins placed by automatic annotation (unreviewed entries).

Member: protein xylosyltransferase (EC 2.4.2.26). Genes: Xylt1 (THIORB_R13040, A0A7L1WX81), Xylt2 (THIORB_R00183, A0A7L1XBP9)
  L-seryl-[protein] + UDP-alpha-D-xylose = 3-O-(beta-D-xylosyl)-L-seryl-[protein] + UDP + H(+) [RHEA:50192]

Pathway: chondroitin sulfate biosynthesis (glycan metabolism) in Thinocorus orbignyianus.
